UMP biosynthesis via salvage pathway in Phocaeicola dorei CL02T12C06

Class: Pyrimidine metabolism. Proteins placed by automatic annotation (unreviewed entries).

Sub-pathway: UMP from uridine
Step 1 of 1: uridine/cytidine kinase (EC 2.7.1.48). Genes: HMPREF1064_00918 (I9FWS4)
  cytidine + ATP = CMP + ADP + H(+) [RHEA:24674]
  uridine + ATP = UMP + ADP + H(+) [RHEA:16825]
